A KEGG organism pathway
Organism: Cicer arietinum (chickpea) (Eukaryotes > Plants > Eudicots > Pea family)
Genes are placed on KEGG's reference pathway by orthology. The organism may not use every step.

Reaction sequence 1 (genes listed for only part of it):
1) Geranylgeranyl diphosphate => Prephytoene diphosphate. 2 Geranylgeranyl diphosphate <=> Diphosphate + Prephytoene diphosphate (R02065, EC 2.5.1.32). Catalysed by 15-cis-phytoene synthase: 101489077, 101501341, 101509318, 101513117.
2) Prephytoene diphosphate => 15-cis-Phytoene. Prephytoene diphosphate <=> Diphosphate + 15-cis-Phytoene (R04218, EC 2.5.1.32). Catalysed by 15-cis-phytoene synthase: 101489077, 101501341, 101509318, 101513117.
3) 15-cis-Phytoene => 15,9'-dicis-Phytofluene. 15-cis-Phytoene + Plastoquinone <=> 15,9'-dicis-Phytofluene + Plastoquinol (R09653, EC 1.3.5.5). Catalysed by 15-cis-phytoene desaturase: 101499699.
4) 15,9'-dicis-Phytofluene => 9,15,9'-tricis-zeta-Carotene. 15,9'-dicis-Phytofluene + Plastoquinone <=> 9,15,9'-tricis-zeta-Carotene + Plastoquinol (R09654, EC 1.3.5.5). Catalysed by 15-cis-phytoene desaturase: 101499699.
5) 9,15,9'-tricis-zeta-Carotene <=> 9,9'-dicis-zeta-Carotene (R09655, EC 5.2.1.12). Catalysed by zeta-carotene isomerase: 101501611, 101502677.
6) 9,9'-dicis-zeta-Carotene => 7,9,9'-tricis-Neurosporene. 9,9'-dicis-zeta-Carotene + Quinone <=> 7,9,9'-tricis-Neurosporene + Hydroquinone (R09656, EC 1.3.5.6). Catalysed by zeta-carotene desaturase: 101493508.
7) 7,9,9'-tricis-Neurosporene => 7,9,7',9'-tetracis-Lycopene. 7,9,9'-tricis-Neurosporene + Quinone <=> 7,9,7',9'-tetracis-Lycopene + Hydroquinone (R09658, EC 1.3.5.6). Catalysed by zeta-carotene desaturase: 101493508.
8) 7,9,7',9'-tetracis-Lycopene <=> Lycopene (R07512, EC 5.2.1.13). Catalysed by prolycopene isomerase: 101494469.
9) From the product of step 2: 15-cis-Phytoene => all-trans-Phytofluene. Reaction R09692. No gene is listed for this step.
10) all-trans-Phytofluene => all-trans-zeta-Carotene. all-trans-Phytofluene + Acceptor <=> all-trans-zeta-Carotene + Reduced acceptor (R04787, EC 1.3.5.5). Catalysed by 15-cis-phytoene desaturase: 101499699.
11) all-trans-zeta-Carotene => all-trans-Neurosporene. all-trans-zeta-Carotene + Reduced acceptor + Oxygen <=> all-trans-Neurosporene + 2 H2O + Acceptor (R04798, EC 1.3.5.6). Catalysed by zeta-carotene desaturase: 101493508.
12) all-trans-Neurosporene => Lycopene. all-trans-Neurosporene + Reduced acceptor + Oxygen <=> Lycopene + Acceptor + 2 H2O (R04800, EC 1.3.5.6). Catalysed by zeta-carotene desaturase: 101493508.

Reaction sequence 2:
1) 9'-cis-Neoxanthin => Xanthoxin. 9'-cis-Neoxanthin + Oxygen <=> Xanthoxin + C25-Allenic-apo-aldehyde (R06952, EC 1.13.11.51). Catalysed by 9-cis-epoxycarotenoid dioxygenase: 101492033, 101496280, 101505040, 101511615.
2) New starting compound: 9-cis-Violaxanthin => Xanthoxin. 9-cis-Violaxanthin + Oxygen <=> Xanthoxin + C25-Epoxy-apo-aldehyde (R06953, EC 1.13.11.51). Catalysed by 9-cis-epoxycarotenoid dioxygenase: 101492033, 101496280, 101505040, 101511615.
3) Xanthoxin => Abscisic aldehyde. Xanthoxin + NAD+ <=> Abscisic aldehyde + NADH + H+ (R06954, EC 1.1.1.288). Catalysed by xanthoxin dehydrogenase: 101515018.
4) Abscisic aldehyde => Abscisate. Abscisic aldehyde + H2O + Oxygen <=> Abscisate + Hydrogen peroxide (R06957, EC 1.2.3.14). Catalysed by abscisic-aldehyde oxidase: 101502933, 101503582.

Reaction sequence 3:
1) Lycopene <=> delta-Carotene (R06963, EC 5.5.1.18). Catalysed by lycopene epsilon-cyclase: 101509804.
2) delta-Carotene <=> alpha-Carotene (R06962, EC 5.5.1.19). Catalysed by lycopene beta-cyclase: 101508316.
3) alpha-Carotene => Zeinoxanthin. alpha-Carotene + 2 Reduced ferredoxin + H+ + Oxygen <=> Zeinoxanthin + 2 Oxidized ferredoxin + H2O (R07530, EC 1.14.15.24, 1.14.-.-). Catalysed by beta-carotene 3-hydroxylase: 101509699, 101511972; beta-ring hydroxylase: 101501150.
4) Zeinoxanthin => Lutein. Zeinoxanthin + [Reduced NADPH---hemoprotein reductase] + Oxygen <=> Lutein + [Oxidized NADPH---hemoprotein reductase] + H2O (R07531, EC 1.14.14.158). Catalysed by carotenoid epsilon hydroxylase: 101497194, 101497524.

Reaction sequence 4:
1) Violaxanthin => Antheraxanthin. Violaxanthin + Ascorbate <=> Antheraxanthin + Dehydroascorbate + H2O (R07178, EC 1.23.5.1). Catalysed by violaxanthin de-epoxidase: 101494261.
2) Antheraxanthin => Zeaxanthin. Antheraxanthin + Ascorbate <=> Zeaxanthin + Dehydroascorbate + H2O (R07179, EC 1.23.5.1). Catalysed by violaxanthin de-epoxidase: 101494261.
3) Zeaxanthin => Antheraxanthin. Zeaxanthin + 2 Reduced ferredoxin + 2 H+ + Oxygen <=> Antheraxanthin + 2 Oxidized ferredoxin + H2O (R06946, EC 1.14.15.21). Catalysed by zeaxanthin epoxidase: 101492490, 101503567.
4) Antheraxanthin => Violaxanthin. Antheraxanthin + 2 Reduced ferredoxin + 2 H+ + Oxygen <=> Violaxanthin + 2 Oxidized ferredoxin + H2O (R06947, EC 1.14.15.21). Catalysed by zeaxanthin epoxidase: 101492490, 101503567.

Reaction sequence 5:
1) Lycopene <=> gamma-Carotene (R05341, EC 5.5.1.19). Catalysed by lycopene beta-cyclase: 101508316.
2) gamma-Carotene <=> beta-Carotene (R03824, EC 5.5.1.19). Catalysed by lycopene beta-cyclase: 101508316.
3) beta-Carotene => beta-Cryptoxanthin. beta-Carotene + 2 Reduced ferredoxin + H+ + Oxygen <=> beta-Cryptoxanthin + 2 Oxidized ferredoxin + H2O (R07558, EC 1.14.15.24, 1.14.-.-). Catalysed by beta-carotene 3-hydroxylase: 101509699, 101511972; beta-ring hydroxylase: 101501150.
4) beta-Cryptoxanthin => Zeaxanthin. beta-Cryptoxanthin + 2 Reduced ferredoxin + H+ + Oxygen <=> Zeaxanthin + 2 Oxidized ferredoxin + H2O (R07559, EC 1.14.15.24, 1.14.-.-). Catalysed by beta-carotene 3-hydroxylase: 101509699, 101511972; beta-ring hydroxylase: 101501150.

Further reactions:
Canthaxanthin => Phoenicoxanthin. Canthaxanthin + 2 Reduced ferredoxin + H+ + Oxygen <=> Phoenicoxanthin + 2 Oxidized ferredoxin + H2O (R07568, EC 1.14.15.24). Catalysed by beta-carotene 3-hydroxylase: 101509699, 101511972.
Phoenicoxanthin => Astaxanthin. Phoenicoxanthin + 2 Reduced ferredoxin + H+ + Oxygen <=> Astaxanthin + 2 Oxidized ferredoxin + H2O (R07572, EC 1.14.15.24). Catalysed by beta-carotene 3-hydroxylase: 101509699, 101511972.
Prephytoene diphosphate => 15-cis-Phytoene. Prephytoene diphosphate <=> all-trans-Phytoene + Diphosphate (R07270, EC 2.5.1.32). Catalysed by 15-cis-phytoene synthase: 101489077, 101501341, 101509318, 101513117.
15-cis-Phytoene => all-trans-Phytofluene. all-trans-Phytoene + Acceptor <=> all-trans-Phytofluene + Reduced acceptor (R04786, EC 1.3.5.5). Catalysed by 15-cis-phytoene desaturase: 101499699.
all-trans-Neurosporene <=> beta-Zeacarotene (R04801, EC 5.5.1.19). Catalysed by lycopene beta-cyclase: 101508316.
beta-Zeacarotene <=> 7,8-Dihydro-beta-carotene (R07856, EC 5.5.1.19). Catalysed by lycopene beta-cyclase: 101508316.
Abscisate => 8'-Hydroxyabscisate. Abscisate + [Reduced NADPH---hemoprotein reductase] + Oxygen <=> 8'-Hydroxyabscisate + [Oxidized NADPH---hemoprotein reductase] + H2O (R07202, EC 1.14.14.137). Catalysed by (+)-abscisic acid 8'-hydroxylase: 101490679, 101499787, 101500873, 101501203, 101505927, 101506315, 101507107.
Abscisate => Abscisic acid glucose ester. Abscisate + UDP-glucose <=> Abscisic acid glucose ester + UDP (R07575, EC 2.4.1.263). Catalysed by abscisate beta-glucosyltransferase: 140918592.
delta-Carotene <=> epsilon-Carotene (R07840, EC 5.5.1.18). Catalysed by lycopene epsilon-cyclase: 101509804.
alpha-Carotene => alpha-Cryptoxanthin. alpha-Carotene + [Reduced NADPH---hemoprotein reductase] + Oxygen <=> alpha-Cryptoxanthin + [Oxidized NADPH---hemoprotein reductase] + H2O (R07850, EC 1.14.14.158). Catalysed by carotenoid epsilon hydroxylase: 101497194, 101497524.
alpha-Cryptoxanthin => Lutein. alpha-Cryptoxanthin + 2 Reduced ferredoxin + H+ + Oxygen <=> Lutein + 2 Oxidized ferredoxin + H2O (R07851, EC 1.14.15.24). Catalysed by beta-carotene 3-hydroxylase: 101509699, 101511972.
beta-Carotene <=> 9-cis-beta-Carotene (R10282, EC 5.2.1.14). Catalysed by beta-carotene isomerase: 101489176, 101500933.
9-cis-beta-Carotene => 9-cis-10'-Apo-beta-carotenal. 9-cis-beta-Carotene + Oxygen <=> 9-cis-10'-Apo-beta-carotenal + beta-Ionone (R10557, EC 1.13.11.68). Catalysed by 9-cis-beta-carotene 9',10'-cleaving dioxygenase: 101493391.
9-cis-10'-Apo-beta-carotenal => Carlactone. 9-cis-10'-Apo-beta-carotenal + 2 Oxygen <=> Carlactone + (2E,4E,6E)-7-Hydroxy-4-methylhepta-2,4,6-trienal (R10558, EC 1.13.11.69). Catalysed by carlactone synthase / all-trans-10'-apo-beta-carotenal 13,14-cleaving dioxygenase: 101497957.
Carlactone <=> (11R)-Carlactonoic acid (R13560). Catalysed by carlactone C-19 oxidase: 101499891, 101510162.
(11R)-Carlactonoic acid => (11R)-Methyl carlactonoate. (11R)-Carlactonoic acid + S-Adenosyl-L-methionine <=> (11R)-Methyl carlactonoate + S-Adenosyl-L-homocysteine (R13561, EC 2.1.1.-). Catalysed by carlactonoate methyltransferase: 101497017.
(11R)-Methyl carlactonoate => (11R)-Hydroxymethyl carlactonoate. (11R)-Methyl carlactonoate + 2-Oxoglutarate + Oxygen <=> (11R)-Hydroxymethyl carlactonoate + Succinate + CO2 (R13562, EC 1.14.11.-). Catalysed by methylcarlactonoate oxidoreductase: 101490854.
Echinenone => 3'-Hydroxyechinenone. Echinenone + 2 Reduced ferredoxin + H+ + Oxygen <=> 3'-Hydroxyechinenone + 2 Oxidized ferredoxin + H2O (R07561, EC 1.14.15.24). Catalysed by beta-carotene 3-hydroxylase: 101509699, 101511972.
3'-Hydroxyechinenone => Adonixanthin. 3'-Hydroxyechinenone + 2 Reduced ferredoxin + H+ + Oxygen <=> Adonixanthin + 2 Oxidized ferredoxin + H2O (R07569, EC 1.14.15.24). Catalysed by beta-carotene 3-hydroxylase: 101509699, 101511972.
Echinenone => 3-Hydroxyechinenone. Echinenone + 2 Reduced ferredoxin + H+ + Oxygen <=> 3-Hydroxyechinenone + 2 Oxidized ferredoxin + H2O (R07562, EC 1.14.15.24). Catalysed by beta-carotene 3-hydroxylase: 101509699, 101511972.
3-Hydroxyechinenone => Adonixanthin. 3-Hydroxyechinenone + 2 Reduced ferredoxin + H+ + Oxygen <=> Adonixanthin + 2 Oxidized ferredoxin + H2O (R07570, EC 1.14.15.24). Catalysed by beta-carotene 3-hydroxylase: 101509699, 101511972.
Violaxanthin <=> Capsorubin (R07320, EC 5.3.99.8). Catalysed by capsanthin/capsorubin synthase: 101501945.
Antheraxanthin <=> Capsanthin (R07321, EC 5.3.99.8). Catalysed by capsanthin/capsorubin synthase: 101501945.

Name of this pathway: Carotenoid biosynthesis - Cicer arietinum (chickpea)
KEGG pathway cam00906
Class: Metabolism > Metabolism of terpenoids and polyketides

Modules complete in this genome:
Abscisic acid biosynthesis, plants, 9'-cis-neoxanthin/9-cis-violaxanthin => abscisic acid (M00372)
Lycopene biosynthesis, geranylgeranyl-PP => lycopene (M00097)
Lutein biosynthesis, plants, lycopene => lutein (M01040)
Xanthophyll cycle (M01046)
Zeaxanthin biosynthesis, lycopene => beta-carotene => zeaxanthin (M01045)
